Pathway: Cornified envelope formation - Alnus glutinosa (common alder)
KEGG pathway aglu04382
Organism: Alnus glutinosa (common alder) (Eukaryotes > Plants > Eudicots > Birch family)
Derived from the reference map by orthology, which does not show that the pathway is active here.
Class: Organismal Systems > Development and regeneration

## Genes
  133860454: long chain base biosynthesis protein 2a-like [K00654; EC 2.3.1.50]
  133869686: long chain base biosynthesis protein 1 [K00654; EC 2.3.1.50]
  133870522: long chain base biosynthesis protein 2a [K00654; EC 2.3.1.50]
  133875710: long chain base biosynthesis protein 2a-like isoform X1 [K00654; EC 2.3.1.50]
  133854093: 3-dehydrosphinganine reductase TSC10A-like [K04708; EC 1.1.1.102]
  133862021: uncharacterized protein LOC133862021 [K17108; EC 3.2.1.45]
  133872528: uncharacterized protein LOC133872528 [K17108; EC 3.2.1.45]
  133881338: LOW QUALITY PROTEIN: uncharacterized protein LOC133881338 [K17108; EC 3.2.1.45]
  133881433: uncharacterized protein LOC133881433 isoform X1 [K17108; EC 3.2.1.45]
  133867452: serine/threonine-protein phosphatase PP2A catalytic subunit [K04382; EC 3.1.3.16]
  133872716: serine/threonine-protein phosphatase PP2A-4 catalytic subunit [K04382; EC 3.1.3.16]
  133877350: serine/threonine-protein phosphatase PP2A-3 catalytic subunit-like [K04382; EC 3.1.3.16]
  133865714: serine/threonine-protein phosphatase 2A 65 kDa regulatory subunit A beta isoform [K03456]
  133865937: serine/threonine-protein phosphatase 2A 65 kDa regulatory subunit A beta isoform-like [K03456]
  133862795: serine/threonine protein phosphatase 2A 55 kDa regulatory subunit B beta isoform isoform X1 [K04354]
  133865502: serine/threonine protein phosphatase 2A 55 kDa regulatory subunit B beta isoform-like isoform X1 [K04354]
  133875383: serine/threonine protein phosphatase 2A 55 kDa regulatory subunit B beta isoform-like [K04354]
  133851066: serine/threonine protein phosphatase 2A regulatory subunit B''beta-like [K11583]
  133856897: probable serine/threonine protein phosphatase 2A regulatory subunit B''epsilon [K11583]
  133880112: probable serine/threonine-protein phosphatase 2A regulatory subunit B'' subunit TON2 isoform X1 [K11583]
  133857185: serine/threonine protein phosphatase 2A 57 kDa regulatory subunit B' kappa isoform-like [K11584]
  133859968: serine/threonine protein phosphatase 2A 57 kDa regulatory subunit B' theta isoform-like [K11584]
  133860673: serine/threonine protein phosphatase 2A 59 kDa regulatory subunit B' gamma isoform [K11584]
  133865337: serine/threonine protein phosphatase 2A 57 kDa regulatory subunit B' theta isoform-like [K11584]
  133865348: serine/threonine protein phosphatase 2A 57 kDa regulatory subunit B' theta isoform-like [K11584]
  133870624: serine/threonine protein phosphatase 2A 57 kDa regulatory subunit B' kappa isoform [K11584]
  133872533: serine/threonine protein phosphatase 2A 57 kDa regulatory subunit B' alpha isoform [K11584]
  133882117: serine/threonine protein phosphatase 2A 57 kDa regulatory subunit B' beta isoform-like [K11584]
